UMP biosynthesis via de novo pathway in Nitrincola nitratireducens

Class: Pyrimidine metabolism. Proteins placed by automatic annotation (unreviewed entries).

Sub-pathway: (S)-dihydroorotate from bicarbonate
Step 1 of 3: carbamoyl-phosphate synthase (glutamine-hydrolyzing) (EC 6.3.5.5); carbamoyl-phosphate synthase (ammonia) (EC 6.3.4.16). Genes: carB (D791_03753, W9UPY2)
  hydrogencarbonate + L-glutamine + 2 ATP + H2O = carbamoyl phosphate + L-glutamate + 2 ADP + phosphate + 2 H(+) [RHEA:18633]
  hydrogencarbonate + NH4(+) + 2 ATP = carbamoyl phosphate + 2 ADP + phosphate + 2 H(+) [RHEA:18029]
Step 2 of 3: aspartate carbamoyltransferase (EC 2.1.3.2). Genes: pyrB (D791_00630, W9VPL7)
  carbamoyl phosphate + L-aspartate = N-carbamoyl-L-aspartate + phosphate + H(+) [RHEA:20013]
Step 3 of 3: dihydroorotase (EC 3.5.2.3). Genes: pyrC_2 (D791_00857, W9VNA9)
  (S)-dihydroorotate + H2O = N-carbamoyl-L-aspartate + H(+) [RHEA:24296]

Sub-pathway: orotate from (S)-dihydroorotate (quinone route)
Step 1 of 1: dihydroorotate dehydrogenase (quinone) (EC 1.3.5.2). Genes: pyrD (D791_00458, W9VRQ9)
  (S)-dihydroorotate + a quinone = orotate + a quinol [RHEA:30187]

Sub-pathway: UMP from orotate
Step 1 of 2: orotate phosphoribosyltransferase (EC 2.4.2.10). Genes: pyrE (D791_00537, W9V890)
  orotidine 5'-phosphate + diphosphate = orotate + 5-phospho-alpha-D-ribose 1-diphosphate [RHEA:10380]
Step 2 of 2: orotidine-5'-phosphate decarboxylase (EC 4.1.1.23). Genes: pyrF (D791_01440, W9V6C8)
  orotidine 5'-phosphate + H(+) = UMP + CO2 [RHEA:11596]
